O-Antigen nucleotide sugar biosynthesis - Eleftheria terrae
KEGG pathway etb00541
Organism: Eleftheria terrae (Prokaryotes > Bacteria > Betaproteobacteria > Eleftheria)
Genes are placed on KEGG's reference pathway by orthology. The organism may not use every step.
Class: Metabolism > Glycan biosynthesis and metabolism

UDP-ManNAc3NAcA biosynthesis, UDP-GlcNAc => UDP-ManNAc3NAcA (module M01035, complete in this genome)
1) UDP-N-acetyl-alpha-D-glucosamine => UDP-N-acetyl-2-amino-2-deoxy-D-glucuronate. UDP-N-acetyl-alpha-D-glucosamine + 2 NAD+ + H2O <=> UDP-N-acetyl-2-amino-2-deoxy-D-glucuronate + 2 NADH + 2 H+ (R00421, EC 1.1.1.136). Catalysed by UDP-N-acetyl-D-glucosamine dehydrogenase: N7L95_14860.
2) UDP-N-acetyl-2-amino-2-deoxy-D-glucuronate => UDP-2-acetamido-2-deoxy-alpha-D-ribo-hex-3-uluronate. UDP-N-acetyl-2-amino-2-deoxy-D-glucuronate + NAD+ <=> UDP-2-acetamido-2-deoxy-alpha-D-ribo-hex-3-uluronate + NADH + H+ (R10140, EC 1.1.1.335). Catalysed by UDP-N-acetyl-2-amino-2-deoxyglucuronate dehydrogenase: N7L95_14855.
3) UDP-2-acetamido-2-deoxy-alpha-D-ribo-hex-3-uluronate => UDP-2-acetamido-3-amino-2,3-dideoxy-alpha-D-glucuronate. UDP-2-acetamido-2-deoxy-alpha-D-ribo-hex-3-uluronate + L-Glutamate <=> UDP-2-acetamido-3-amino-2,3-dideoxy-alpha-D-glucuronate + 2-Oxoglutarate (R10141, EC 2.6.1.98). Catalysed by UDP-2-acetamido-2-deoxy-ribo-hexuluronate aminotransferase: N7L95_14845.
4) UDP-2-acetamido-3-amino-2,3-dideoxy-alpha-D-glucuronate => UDP-2,3-diacetamido-2,3-dideoxy-alpha-D-glucuronate. Acetyl-CoA + UDP-2-acetamido-3-amino-2,3-dideoxy-alpha-D-glucuronate <=> CoA + UDP-2,3-diacetamido-2,3-dideoxy-alpha-D-glucuronate (R10100, EC 2.3.1.201). Catalysed by UDP-2-acetamido-3-amino-2,3-dideoxy-glucuronate N-acetyltransferase: N7L95_14850.
5) UDP-2,3-diacetamido-2,3-dideoxy-alpha-D-glucuronate <=> UDP-2,3-diacetamido-2,3-dideoxy-alpha-D-mannuronate (R09600, EC 5.1.3.23). Catalysed by UDP-GlcNAc3NAcA epimerase: wecB (N7L95_14840).

CMP-KDO biosynthesis, ribulose-5P => CMP-KDO (module M00063, complete in this genome)
1) D-Ribulose 5-phosphate <=> D-Arabinose 5-phosphate. D-Arabinose 5-phosphate <=> D-Ribulose 5-phosphate (R01530, EC 5.3.1.13). Catalysed by arabinose-5-phosphate isomerase: N7L95_15530.
2) D-Arabinose 5-phosphate => 3-Deoxy-D-manno-octulosonate 8-phosphate. 3-Deoxy-D-manno-octulosonate 8-phosphate + Orthophosphate <=> Phosphoenolpyruvate + D-Arabinose 5-phosphate + H2O (R03254, EC 2.5.1.55). Catalysed by 2-dehydro-3-deoxyphosphooctonate aldolase (KDO 8-P synthase): kdsA (N7L95_06285).
3) 3-Deoxy-D-manno-octulosonate 8-phosphate => 3-Deoxy-D-manno-octulosonate. 3-Deoxy-D-manno-octulosonate 8-phosphate + H2O <=> 3-Deoxy-D-manno-octulosonate + Orthophosphate (R03350, EC 3.1.3.45). Catalysed by 3-deoxy-D-manno-octulosonate 8-phosphate phosphatase (KDO 8-P phosphatase): N7L95_15535.
4) 3-Deoxy-D-manno-octulosonate => CMP-3-deoxy-D-manno-octulosonate. CTP + 3-Deoxy-D-manno-octulosonate <=> Diphosphate + CMP-3-deoxy-D-manno-octulosonate (R03351, EC 2.7.7.38). Catalysed by 3-deoxy-manno-octulosonate cytidylyltransferase (CMP-KDO synthetase): kdsB (N7L95_24220).

dTDP-L-Rha biosynthesis, Glc-1P => dTDP-L-Rha (module M00793, complete in this genome)
1) D-Glucose 1-phosphate => dTDP-glucose. dTTP + D-Glucose 1-phosphate <=> Diphosphate + dTDP-glucose (R02328, EC 2.7.7.24). Catalysed by glucose-1-phosphate thymidylyltransferase: rfbA (N7L95_14785).
2) dTDP-glucose => dTDP-4-oxo-6-deoxy-D-glucose. dTDP-glucose <=> dTDP-4-oxo-6-deoxy-D-glucose + H2O (R06513, EC 4.2.1.46). Catalysed by dTDP-glucose 4,6-dehydratase: rfbB (N7L95_14795).
3) dTDP-4-oxo-6-deoxy-D-glucose <=> dTDP-4-dehydro-beta-L-rhamnose (R06514, EC 5.1.3.13). Catalysed by dTDP-4-dehydrorhamnose 3,5-epimerase: rfbC (N7L95_14780).
4) dTDP-4-dehydro-beta-L-rhamnose => dTDP-L-rhamnose. dTDP-L-rhamnose + NADP+ <=> dTDP-4-dehydro-beta-L-rhamnose + NADPH + H+ (R02777, EC 1.1.1.133). Catalysed by dTDP-4-dehydrorhamnose reductase: rfbD (N7L95_14790).

GDP-L-Fuc biosynthesis, GDP-Man => GDP-L-Fuc (module M01016, complete in this genome)
1) GDP-mannose => GDP-4-dehydro-6-deoxy-D-mannose. GDP-mannose <=> GDP-4-dehydro-6-deoxy-D-mannose + H2O (R00888, EC 4.2.1.47). Catalysed by GDPmannose 4,6-dehydratase: gmd (N7L95_20505).
2) GDP-4-dehydro-6-deoxy-D-mannose => GDP-L-fucose. GDP-L-fucose + NADP+ <=> GDP-4-dehydro-6-deoxy-D-mannose + NADPH + H+ (R05692, EC 1.1.1.271). Catalysed by GDP-L-fucose synthase: N7L95_20510.

ADP-LDmanHep biosynthesis, sedoheptulose-7P => ADP-LDmanHep (module M00064, partly present)
1) Sedoheptulose 7-phosphate <=> D-glycero-beta-D-manno-Heptose 7-phosphate (R05645, EC 5.3.1.28). Catalysed by D-sedoheptulose 7-phosphate isomerase: N7L95_16295.
2) D-glycero-beta-D-manno-Heptose 7-phosphate => D-glycero-beta-D-manno-Heptose 1,7-bisphosphate. ATP + D-glycero-beta-D-manno-Heptose 7-phosphate <=> ADP + D-glycero-beta-D-manno-Heptose 1,7-bisphosphate (R05646, EC 2.7.1.167). Catalysed by D-beta-D-heptose 7-phosphate kinase / D-beta-D-heptose 1-phosphate adenosyltransferase: hldE (N7L95_08010).
3) D-glycero-beta-D-manno-Heptose 1,7-bisphosphate => D-glycero-beta-D-manno-Heptose 1-phosphate. D-glycero-beta-D-manno-Heptose 1,7-bisphosphate + H2O <=> D-glycero-beta-D-manno-Heptose 1-phosphate + Orthophosphate (R05647, EC 3.1.3.82). Catalysed by D-glycero-D-manno-heptose 1,7-bisphosphate phosphatase: N7L95_07920, gmhB (N7L95_10895), gmhB (N7L95_10900).
4) D-glycero-beta-D-manno-Heptose 1-phosphate => ADP-D-glycero-beta-D-manno-heptose. ATP + D-glycero-beta-D-manno-Heptose 1-phosphate <=> Diphosphate + ADP-D-glycero-beta-D-manno-heptose (R05644, EC 2.7.7.70). Catalysed by D-beta-D-heptose 7-phosphate kinase / D-beta-D-heptose 1-phosphate adenosyltransferase: hldE.
5) ADP-D-glycero-beta-D-manno-heptose => ADP-L-glycero-beta-D-manno-heptose. Reaction R05176. No gene is listed for this step.

UDP-GalNAcA biosynthesis, UDP-GlcNAc => UDP-GalNAcA (module M01036, partly present)
1) UDP-N-acetyl-alpha-D-glucosamine => UDP-N-acetyl-2-amino-2-deoxy-D-glucuronate. Reaction R00421 (N7L95_14860), as in step 1 of module M01035.
2) UDP-N-acetyl-2-amino-2-deoxy-D-glucuronate <=> UDP-N-acetyl-D-galactosaminuronic acid (R08706, EC 5.1.3.45). Catalysed by UDP-N-acetylglucosamine/UDP-N-acetyl-alpha-D-glucosaminouronate 4-epimerase: N7L95_05760.
3) From the substrate of step 1: UDP-N-acetyl-alpha-D-glucosamine <=> UDP-N-acetyl-D-galactosamine (R00418, EC 5.1.3.7). Catalysed by UDP-N-acetylglucosamine/UDP-N-acetyl-alpha-D-glucosaminouronate 4-epimerase: N7L95_05760.
4) UDP-N-acetyl-D-galactosamine => UDP-N-acetyl-D-galactosaminuronic acid. Reaction R06894. No gene is listed for this step.

GDP-DDmanHep biosynthesis, sedoheptulose-7P => GDP-DDmanHep (module M01028, partly present)
1) Sedoheptulose 7-phosphate <=> D-glycero-alpha-D-manno-Heptose 7-phosphate (R09769, EC 5.3.1.28). Catalysed by D-sedoheptulose 7-phosphate isomerase: N7L95_16295.
2) D-glycero-alpha-D-manno-Heptose 7-phosphate => D-glycero-alpha-D-manno-Heptose 1,7-bisphosphate. Reaction R09770. No gene is listed for this step.
3) D-glycero-alpha-D-manno-Heptose 1,7-bisphosphate => D-glycero-alpha-D-manno-Heptose 1-phosphate. D-glycero-alpha-D-manno-Heptose 1,7-bisphosphate + H2O <=> D-glycero-alpha-D-manno-Heptose 1-phosphate + Orthophosphate (R09771, EC 3.1.3.83). Catalysed by D-glycero-D-manno-heptose 1,7-bisphosphate phosphatase: N7L95_07920, gmhB.
4) D-glycero-alpha-D-manno-Heptose 1-phosphate => GDP-D-glycero-alpha-D-manno-heptose. Reaction R09772. No gene is listed for this step.

Further reactions
  UDP-glucose => UDP-glucuronate. UDP-glucose + H2O + 2 NAD+ <=> UDP-glucuronate + 2 NADH + 2 H+ (R00286, EC 1.1.1.22). Catalysed by UDPglucose 6-dehydrogenase: N7L95_20555.
  CDP-4-dehydro-6-deoxy-D-glucose => CDP-4-dehydro-3,6-dideoxy-D-glucose. CDP-4-dehydro-3,6-dideoxy-D-glucose + NAD+ + H2O <=> CDP-4-dehydro-6-deoxy-D-glucose + NADH + H+ (R03391, EC 1.17.1.1). Catalysed by CDP-4-dehydro-6-deoxyglucose reductase, E3: N7L95_07775.
  CDP-4-dehydro-6-deoxy-D-glucose => CDP-4-dehydro-3,6-dideoxy-D-glucose. CDP-4-dehydro-3,6-dideoxy-D-glucose + NADP+ + H2O <=> CDP-4-dehydro-6-deoxy-D-glucose + NADPH + H+ (R03392, EC 1.17.1.1). Catalysed by CDP-4-dehydro-6-deoxyglucose reductase, E3: N7L95_07775.
  D-Mannose 1-phosphate <=> GDP-mannose. GTP + D-Mannose 1-phosphate <=> Diphosphate + GDP-mannose (R00885, EC 2.7.7.13). Catalysed by mannose-1-phosphate guanylyltransferase / mannose-6-phosphate isomerase: N7L95_20560.
  D-Glucose 1-phosphate <=> UDP-glucose. UTP + D-Glucose 1-phosphate <=> Diphosphate + UDP-glucose (R00289, EC 2.7.7.9). Catalysed by UTP--glucose-1-phosphate uridylyltransferase: N7L95_07605, galU (N7L95_07715).
  N-Acetyl-alpha-D-glucosamine 1-phosphate => UDP-N-acetyl-alpha-D-glucosamine. UTP + N-Acetyl-alpha-D-glucosamine 1-phosphate <=> Diphosphate + UDP-N-acetyl-alpha-D-glucosamine (R00416, EC 2.7.7.23). Catalysed by bifunctional UDP-N-acetylglucosamine pyrophosphorylase / glucosamine-1-phosphate N-acetyltransferase: glmU (N7L95_12500).

Modules complete in this genome
  CMP-KDO biosynthesis, ribulose-5P => CMP-KDO (M00063)
  dTDP-L-Rha biosynthesis, Glc-1P => dTDP-L-Rha (M00793)
  GDP-L-Fuc biosynthesis, GDP-Man => GDP-L-Fuc (M01016)
  UDP-ManNAc3NAcA biosynthesis, UDP-GlcNAc => UDP-ManNAc3NAcA (M01035)
